Organism: Zoysia japonica ssp. nagirizaki
Source: MapMan bin assignment (PLAZA 5.0)

Genes assigned to this bin (1):
- Zjn_sc00063.1.g00520.1.am.mk

MapMan bin: Lipid metabolism > fatty acid biosynthesis > fatty acid desaturation > trans-delta-3-hexadecenoic acid phosphatidylglycerol desaturase (FAD4)
Identifier: 5.1.7.4
Parent bin: Lipid metabolism > fatty acid biosynthesis > fatty acid desaturation
